Organism: Mycoplasma nasistruthionis. Proteins placed by automatic annotation (unreviewed entries).

Member: acyl phosphate:glycerol-3-phosphate acyltransferase (EC 2.3.1.275). Genes: plsY (FIV53_02415, A0A4Y6I892)
  an acyl phosphate + sn-glycerol 3-phosphate = a 1-acyl-sn-glycero-3-phosphate + phosphate [RHEA:34075]
Member: phosphate acyltransferase (EC 2.3.1.274). Genes: plsX (FIV53_01855, A0A4Y6I5Z0)
  a fatty acyl-[ACP] + phosphate = an acyl phosphate + holo-[ACP] [RHEA:42292]

Pathway: phospholipid metabolism (lipid metabolism) in Mycoplasma nasistruthionis.
